Ribosome biogenesis in eukaryotes - Subtercola sp. PAMC28395
KEGG pathway subt03008
Organism: Subtercola sp. PAMC28395 (Prokaryotes > Bacteria > Actinomycetota > Subtercola)
Genes are placed on KEGG's reference pathway by orthology. The organism may not use every step.
Class: Genetic Information Processing > Translation

Ribosomes are the cellular factories responsible for making proteins. In eukaryotes, ribosome biogenesis involves the production and correct assembly of four rRNAs and about 80 ribosomal proteins. It requires hundreds of factors not present in the mature particle. In the absence of these proteins, ribosome biogenesis is stalled and cell growth is terminated even under optimal growth conditions. The primary pre-rRNA transcript is assembled into the 90S pre-ribosome, which contains both 40S and 60S assembly factors. Within this complex, the pre-rRNA is cleaved. pre-60S ribosomes are subjected to several sequential processing steps in the nucleoplasm involving numerous assembly intermediates before it is exported to the cytoplasm and matured into the 60S ribosomal subunit. The pre-40S ribosome is matured to the small ribosomal subunit in the cytoplasm by cleavage.

Genes:
* rnc (KPL76_08150): ribonuclease III [K03685; EC 3.1.26.3]
* orn (KPL76_08880): oligoribonuclease [K13288; EC 3.1.-.-]
